Exopolysaccharide biosynthesis - Fannyhessea vaginae
KEGG pathway fvg00543
Organism: Fannyhessea vaginae (Prokaryotes > Bacteria > Actinomycetota > Fannyhessea)
Projected from a reference pathway through KEGG orthologs, so not all of it need apply to this organism.
Class: Metabolism > Glycan biosynthesis and metabolism

## Genes
* I6G91_03235: undecaprenyl/decaprenyl-phosphate alpha-N-acetylglucosaminyl 1-phosphate transferase [K02851; EC 2.7.8.33, 2.7.8.35]
* I6G91_00385: MBOAT family protein [K19294]
* I6G91_02870: serine acetyltransferase [K00640; EC 2.3.1.30]
